Methane metabolism in Anabaena variabilis (strain ATCC 29413 / PCC 7937)
Subsystem of Path2Models BMID000000140898, a genome-scale metabolic model of Anabaena variabilis (strain ATCC 29413 / PCC 7937). It holds 29 reactions and 69 genes.
The model assigns no subsystems; reactions are grouped by the KEGG pathway of their KEGG reaction, so a group may be only a fragment of its pathway. Arrows are two-way because the pipeline did not curate directions.

1. D-fructose-1,6-bisphosphate D-glyceraldehyde-3-phosphate-lyase (glycerone-phosphate-forming), EC 4.1.2.13
   D-fructofuranose 1,6-bisphosphate(4-) ⇌ D-glyceraldehyde 3-phosphate + glycerone phosphate  (intracellular)
   Genes: Ava_1590 or Ava_2492 or MetaCyc_GCY3_1607_MONOMER or MetaCyc_GCY3_2520_MONOMER

2. ATP:glycerone phosphotransferase, EC 2.7.1.29
   H(+) + ADP + glycerone phosphate ⇌ ATP + glycerone  (intracellular)

3. ATP:D-fructose-6-phosphate 1-phosphotransferase, EC 2.7.1.11
   H(+) + D-fructofuranose 1,6-bisphosphate(4-) + ADP ⇌ ATP + beta-D-fructofuranose 6-phosphate(2-)  (intracellular)
   Genes: Ava_3044 or Ava_1680 or Ava_3697 or MetaCyc_GCY3_3081_MONOMER

4. D-Fructose-1,6-bisphosphate 1-phosphohydrolase, EC 3.1.3.11
   H2O + D-fructofuranose 1,6-bisphosphate(4-) ⇌ beta-D-fructofuranose 6-phosphate(2-) + phosphate  (intracellular)
   Genes: Ava_1680 or Ava_3697 or Ava_3044 or MetaCyc_GCY3_1697_MONOMER or MetaCyc_GCY3_3743_MONOMER

5. 3-Phosphoserine:2-oxoglutarate aminotransferase, EC 2.6.1.52
   2-oxoglutarate + O-phospho-L-serine ⇌ 3-phospho-hydroxypyruvate + L-glutamate  (intracellular)
   Genes: Ava_1171 or MetaCyc_GCY3_1184_MONOMER

6. 3-Phospho-D-glycerate:NAD+ 2-oxidoreductase, EC 1.1.1.95
   H(+) + NADH(2-) + 3-phospho-hydroxypyruvate ⇌ 3-phospho-D-glycerate + NAD(+)  (intracellular)
   Genes: Ava_3759 or MetaCyc_GCY3_3805_MONOMER

7. 2-Phospho-D-glycerate 2,3-phosphomutase, EC 5.4.2.1, 5.4.2.4
   3-phospho-D-glycerate ⇌ 2-phospho-D-glycerate  (intracellular)
   Genes: Ava_0723 or Ava_3651 or MetaCyc_GCY3_944_MONOMER or MetaCyc_GCY3_726_MONOMER or MetaCyc_GCY3_2200_MONOMER or MetaCyc_GCY3_3697_MONOMER

8. 2-phospho-D-glycerate hydro-lyase (phosphoenolpyruvate-forming), EC 4.2.1.11
   H2O + phosphoenolpyruvate ⇌ 2-phospho-D-glycerate  (intracellular)
   Genes: Ava_3517 or MetaCyc_GCY3_3563_MONOMER

9. (S)-malate:NAD+ oxidoreductase, EC 1.1.1.299, 1.1.1.37, 1.1.1.38
   H(+) + NADH(2-) + oxaloacetate ⇌ NAD(+) + (S)-malate  (intracellular)
   Genes: Ava_1273 or MetaCyc_GCY3_1287_MONOMER

10. D-Glycerate:NAD+ 2-oxidoreductase, EC 1.1.1.26, 1.1.1.29, 1.1.1.79, 1.1.1.81
   H(+) + NADH(2-) + 3-hydroxypyruvate ⇌ D-glycerate + NAD(+)  (intracellular)
   Genes: Ava_4238

11. S-(hydroxymethyl)glutathione dehydrogenase, EC 1.-.-.-, 1.1.1.284
   H(+) + NADH(2-) + S-formylglutathionate(1-) ⇌ S-(hydroxymethyl)glutathione(1-) + NAD(+)  (intracellular)
   Genes: Ava_1089

12. S-(hydroxymethyl)glutathione synthase, EC 4.4.1.22
   formaldehyde + glutathione ⇌ S-(hydroxymethyl)glutathione(1-)  (intracellular)

13. Formate:NAD+ oxidoreductase, EC 1.2.1.2
   formate + NAD(+) ⇌ NADH(2-) + CO(2)  (intracellular)
   Genes: MetaCyc_GCY3_3829_MONOMER

14. phosphate:oxaloacetate carboxy-lyase (adding phosphate;phosphoenolpyruvate-forming), EC 4.1.1.31
   H(+) + oxaloacetate + phosphate ⇌ CO(2) + H2O + phosphoenolpyruvate  (intracellular)
   Genes: Ava_2134

15. pyruvate:ferredoxin 2-oxidoreductase (CoA-acetylating), EC 1.2.7.-, 1.2.7.1
   H(+) + CO(2) + reduced ferredoxin + acetyl-CoA(4-) ⇌ CoA + oxidized ferredoxin + pyruvate  (intracellular)
   Genes: Ava_1491 or Ava_1765 or Ava_1927 or Ava_3176 or Ava_3460 or Ava_4276 or Ava_1080 or Ava_3046

16. ATP:pyruvate,water phosphotransferase, EC 2.7.9.2
   H2O + pyruvate + ATP ⇌ 2 H(+) + AMP + phosphoenolpyruvate + phosphate  (intracellular)
   Genes: Ava_0441 or Ava_3388 or Ava_3841 or Ava_4569 or Ava_0494 or Ava_1694 or MetaCyc_GCY3_5658_MONOMER or MetaCyc_GCY3_443_MONOMER or MetaCyc_GCY3_3432_MONOMER or MetaCyc_GCY3_3889_MONOMER or MetaCyc_GCY3_4629_MONOMER

17. ATP:acetate phosphotransferase, EC 2.7.2.1, 2.7.2.15
   acetyl phosphate(2-) + ADP ⇌ acetate + ATP  (intracellular)
   Genes: Ava_0490 or MetaCyc_GCY3_492_MONOMER

18. Acetate:CoA ligase (AMP-forming), EC 6.2.1.1
   diphosphate(3-) + AMP + acetyl-CoA(4-) ⇌ CoA + acetate + ATP  (intracellular)
   Genes: Ava_1206 or MetaCyc_GCY3_1219_MONOMER

19. S-Formylglutathione hydrolase, EC 3.1.2.12
   H2O + S-formylglutathionate(1-) ⇌ H(+) + formate + glutathione  (intracellular)
   Genes: Ava_1087 or MetaCyc_GCY3_1099_MONOMER

20. Hydrogen:Coenzyme F420 oxidoreductase, EC 1.12.98.1
   H(+) + reduced coenzyme F420 ⇌ H(+) + coenzyme gamma-F420-2(4-) + H2  (intracellular)
   Genes: Ava_4214 or MetaCyc_GCY3_4263_MONOMER

21. (R)-2-phospho-3-sulfolactate phosphohydrolase, EC 3.1.3.71
   (2R)-2-O-phosphonato-3-sulfonatolactate(4-) + H2O ⇌ (R)-3-sulfolactate + phosphate  (intracellular)
   Genes: Ava_0497 or MetaCyc_GCY3_499_MONOMER

22. O-phospho-L-serine phosphohydrolase, EC 3.1.3.2, 3.1.3.26, 3.1.3.3, 3.1.3.8
   H2O + O-phospho-L-serine ⇌ L-serine + phosphate  (intracellular)
   Genes: MetaCyc_GCY3_279_MONOMER or MetaCyc_GCY3_1583_MONOMER or MetaCyc_GCY3_3769_MONOMER

23. L-Serine:glyoxylate aminotransferase, EC 2.6.1.45
   L-serine + glyoxylate ⇌ glycine + 3-hydroxypyruvate  (intracellular)
   Genes: Ava_5058 or Ava_2076

24. 5,10-Methylenetetrahydrofolate:glycine hydroxymethyltransferase, EC 2.1.2.1
   (6R)-5,10-methylenetetrahydrofolate + H2O + glycine ⇌ L-serine + (6S)-5,6,7,8-tetrahydrofolate  (intracellular)
   Genes: Ava_2076 or Ava_1651 or Ava_2760 or MetaCyc_GCY3_2099_MONOMER

25. 5,10-methylenetetrahydromethanopterin:glycine hydroxymethyltransferase, EC 2.1.2.-, 2.1.2.1
   H2O + glycine + 5,10-methylenetetrahydromethanopterin(3-) ⇌ L-serine + 5,6,7,8-tetrahydromethanopterin(3-)  (intracellular)
   Genes: Ava_2076

26. (2S)-lactyl-2-diphospho-5'-guanosine:7,8-didemethyl-8-hydroxy-5-deazariboflavin lactylphosphotransferase, EC 2.7.8.28
   H(+) + GMP(3-) + F420-0(2-) ⇌ 7,8-didemethyl-8-hydroxy-5-deazariboflavin + L-lactyl-2-diphospho-5'-guanosine  (intracellular)

27. 4-hydroxyphenylpyruvate:5-amino-6-(D-ribitylamino)uracil 4-hydroxybenzyltransferase, EC 2.5.1.77
   3 H(+) + NH4(+) + 7,8-didemethyl-8-hydroxy-5-deazariboflavin + oxalate(2-) + 2 5'-deoxyadenosine + 2 L-methionine zwitterion ⇌ H(+) + 3-(4-hydroxyphenyl)pyruvate + 2 S-adenosyl-L-methionine + H2O + 5-amino-6-(D-ribitylamino)uracil  (intracellular)
   Genes: Ava_0775 or Ava_1598 or MetaCyc_GCY3_779_MONOMER or MetaCyc_GCY3_1615_MONOMER

28. GTP:2-phospho-L-lactate guanylyltransferase, EC 2.7.7.68
   H(+) + (2S)-2-phospholactate + GTP ⇌ diphosphate(3-) + L-lactyl-2-diphospho-5'-guanosine  (intracellular)

29. acetyl-CoA:phosphate acetyltransferase, EC 2.3.1.8
   CoA + acetyl phosphate(2-) ⇌ acetyl-CoA(4-) + phosphate  (intracellular)